Organism: Microbacterium halimionae. Proteins placed by automatic annotation (unreviewed entries).

Sub-pathway: heme O from protoheme
Step 1 of 1: heme o synthase (EC 2.5.1.141). Genes: ctaB (FHX48_001300, A0A7W3JNQ5)
  heme b + (2E,6E)-farnesyl diphosphate + H2O = Fe(II)-heme o + diphosphate [RHEA:28070]

Pathway: heme O biosynthesis (porphyrin-containing compound metabolism) in Microbacterium halimionae.
